GDP-L-fucose biosynthesis via de novo pathway in Alteromonas portus

Class: Nucleotide-sugar biosynthesis. Proteins placed by automatic annotation (unreviewed entries).

Sub-pathway: GDP-L-fucose from GDP-alpha-D-mannose
Step 2 of 2: GDP-L-fucose synthase (EC 1.1.1.271). Genes: fcl (E5672_16865, A0A4U0ZEY5)
  GDP-beta-L-fucose + NADP(+) = GDP-4-dehydro-alpha-D-rhamnose + NADPH + H(+) [RHEA:18885]
